Organism: Gemmatimonas aurantiaca T-27. Proteins placed by automatic annotation (unreviewed entries).

Sub-pathway: thiamine phosphate from 4-amino-2-methyl-5-diphosphomethylpyrimidine and 4-methyl-5-(2-phosphoethyl)-thiazole
Step 1 of 1: thiamine phosphate synthase (EC 2.5.1.3). Genes: thiE (GAU_3709, C1AE24)
  2-(2-carboxy-4-methylthiazol-5-yl)ethyl phosphate + 4-amino-2-methyl-5-(diphosphooxymethyl)pyrimidine + 2 H(+) = thiamine phosphate + CO2 + diphosphate [RHEA:47848]
  2-[(2R,5Z)-2-carboxy-4-methylthiazol-5(2H)-ylidene]ethyl phosphate + 4-amino-2-methyl-5-(diphosphooxymethyl)pyrimidine + 2 H(+) = thiamine phosphate + CO2 + diphosphate [RHEA:47844]
  4-methyl-5-(2-phosphooxyethyl)-thiazole + 4-amino-2-methyl-5-(diphosphooxymethyl)pyrimidine + H(+) = thiamine phosphate + diphosphate [RHEA:22328]

Sub-pathway: thiamine diphosphate from thiamine phosphate
Step 1 of 1: thiamine-phosphate kinase (EC 2.7.4.16). Genes: thiL (GAU_1299, C1A7Y1)
  thiamine phosphate + ATP = thiamine diphosphate + ADP [RHEA:15913]

Pathway: thiamine diphosphate biosynthesis (cofactor biosynthesis) in Gemmatimonas aurantiaca T-27.
